Organism: Zea mays
Source: MapMan bin assignment (PLAZA 5.0)

Genes assigned to this bin (1):
- LOC100125646 (catechol-O-methyltransferase)

MapMan bin: Cell wall organisation > lignin > monolignol biosynthesis > caffeic acid O-methyltransferase (COMT)
Identifier: 21.6.1.7
Parent bin: Cell wall organisation > lignin > monolignol biosynthesis
